methylglyoxal degradation I

Organism: Calotropis gigantea
Source: CgiganteaCyc enzyme list, placed on PMN pathways by enzyme name (computationally predicted pathway/genome database)

Reaction steps:
1. methylglyoxal + glutathione => (R)-S-lactoylglutathione (EC 4.4.1.5; GLYOXI-RXN)
   enzyme: glyoxalase I, encoded by CAL_G005737, CAL_G006537, CAL_G011701, CAL_G000684, CAL_G012523, CAL_G007145, CAL_G002912
   follows step 2
2. (R)-S-lactoylglutathione + H2O => H+ + glutathione + (R)-lactate (EC 3.1.2.6; GLYOXII-RXN)
   enzyme: Hydroxyacylglutathione hydrolase, encoded by CAL_G013471, CAL_G008346, CAL_G008347, CAL_G013472
3. a ubiquinone + (R)-lactate [in] => a ubiquinol + pyruvate [in] (EC 1.1.5.12; DLACTDEHYDROGFAD-RXN; location: inner membrane (sensu Gram-negative Bacteria))
   enzyme: D-lactate dehydrogenase (quionone), encoded by CAL_G014317

Genes (12): CAL_G005737, CAL_G006537, CAL_G011701, CAL_G000684, CAL_G012523, CAL_G007145, CAL_G002912, CAL_G013471, CAL_G008346, CAL_G008347, CAL_G013472, CAL_G014317

Identifier: PWY-5386
Pathway class: Methylglyoxal Detoxification
Linked pathways: pyruvate -> pyruvate decarboxylation to acetyl CoA; methylglyoxal -> L-threonine degradation III (to methylglyoxal)
Evidence in the reference record: experimental

Summary (from the reference record of this pathway):
General Information: The glyoxalase system consists of two enzymes, lactoylglutathione lyase (glyoxalase I, EC 4.4.1.5) and hydroxyacylglutathione hydrolase (glyoxalase II, EC 3.1.2.6) that act coordinately to convert a variety of α-keto aldehydes into hydroxyacids in the presence of glutathione. Glyoxalase I, a Zn(II) or Ni(II) metalloprotein, is capable of forming (2-hydroxyacyl)-glutathione from a variety of α-ketoaldehydes in the presence of glutathione. These glutathione thiolesters are then hydrolyzed by glyoxalase II to form free hydroxyacids and simultaneously regenerate glutathione. The glyoxalase system has been found in all organisms studied to date; however, its exact role in the cell has still not been clearly defined. Although glyoxalase I and II can utilize a number of 2-oxoaldehydes, the primary physiological substrate of the glyoxalase system appears to be methylglyoxal (MG), a cytotoxic compound formed primarily as a byproduct of carbohydrate and lipid metabolism [PMID 2021650, 7213621, 8805566]. MG is both mutagenic and cytotoxic: it reacts with DNA to form modified guanylate residues and interstrand crosslinks; MG also reacts with proteins to form glycosylamine derivatives of arginine and lysine and hemithioacetals with cysteines. Therefore it has been postulated that one of the main roles of the glyoxalase system is the glutathione-based detoxification of MG.
